Amino sugar and nucleotide sugar metabolism - Rhodococcus erythropolis CCM2595
KEGG pathway rey00520
Organism: Rhodococcus erythropolis CCM2595 (Prokaryotes > Bacteria > Actinomycetota > Rhodococcus)
Genes are placed on KEGG's reference pathway by orthology. The organism may not use every step.
Class: Metabolism > Glycan biosynthesis and metabolism

[UDP-MurNAc biosynthesis, Fru-6P => UDP-MurNAc (module M00995, complete in this genome)]
Step 1: D-Fructose 6-phosphate => D-Glucosamine 6-phosphate. L-Glutamine + D-Fructose 6-phosphate <=> L-Glutamate + D-Glucosamine 6-phosphate (R00768, EC 2.6.1.16). Catalysed by glutamine---fructose-6-phosphate transaminase (isomerizing): O5Y_09140.
Step 2: D-Glucosamine 6-phosphate <=> alpha-D-Glucosamine 1-phosphate. alpha-D-Glucosamine 1-phosphate <=> D-Glucosamine 6-phosphate (R02060, EC 5.4.2.10). Catalysed by phosphoglucosamine mutase: glmM (O5Y_09120).
Step 3: alpha-D-Glucosamine 1-phosphate => N-Acetyl-alpha-D-glucosamine 1-phosphate. Acetyl-CoA + alpha-D-Glucosamine 1-phosphate <=> CoA + N-Acetyl-alpha-D-glucosamine 1-phosphate (R05332, EC 2.3.1.157). Catalysed by bifunctional UDP-N-acetylglucosamine pyrophosphorylase / glucosamine-1-phosphate N-acetyltransferase: glmU (O5Y_20200).
Step 4: N-Acetyl-alpha-D-glucosamine 1-phosphate => UDP-N-acetyl-alpha-D-glucosamine. UTP + N-Acetyl-alpha-D-glucosamine 1-phosphate <=> Diphosphate + UDP-N-acetyl-alpha-D-glucosamine (R00416, EC 2.7.7.23). Catalysed by bifunctional UDP-N-acetylglucosamine pyrophosphorylase / glucosamine-1-phosphate N-acetyltransferase: glmU.
Step 5: UDP-N-acetyl-alpha-D-glucosamine => UDP-N-acetyl-3-(1-carboxyvinyl)-D-glucosamine. Phosphoenolpyruvate + UDP-N-acetyl-alpha-D-glucosamine <=> UDP-N-acetyl-3-(1-carboxyvinyl)-D-glucosamine + Orthophosphate (R00660, EC 2.5.1.7). Catalysed by UDP-N-acetylglucosamine 1-carboxyvinyltransferase: O5Y_18090.
Step 6: UDP-N-acetyl-3-(1-carboxyvinyl)-D-glucosamine => UDP-N-acetylmuramate. UDP-N-acetylmuramate + NAD+ <=> UDP-N-acetyl-3-(1-carboxyvinyl)-D-glucosamine + NADH + H+ (R03191, EC 1.3.1.98). Catalysed by UDP-N-acetylmuramate dehydrogenase: murB (O5Y_07645). Alternatively: UDP-N-acetylmuramate + NADP+ <=> UDP-N-acetyl-3-(1-carboxyvinyl)-D-glucosamine + NADPH + H+ (R03192, EC 1.3.1.98). Catalysed by UDP-N-acetylmuramate dehydrogenase: murB.

[UDP-Glc biosynthesis, Glc => UDP-Glc (module M00549, complete in this genome)]
Step 1: alpha-D-Glucose => alpha-D-Glucose 6-phosphate. ATP + alpha-D-Glucose <=> ADP + alpha-D-Glucose 6-phosphate (R01786, EC 2.7.1.2). Catalysed by glucokinase: O5Y_04235, O5Y_05000, O5Y_16405. Alternatively: Polyphosphate + alpha-D-Glucose <=> Polyphosphate + alpha-D-Glucose 6-phosphate (R02189, EC 2.7.1.63). Catalysed by polyphosphate glucokinase: O5Y_12965.
Step 2: alpha-D-Glucose 6-phosphate <=> D-Glucose 1-phosphate. D-Glucose 1-phosphate <=> alpha-D-Glucose 6-phosphate (R00959, EC 5.4.2.2). Catalysed by phosphoglucomutase: O5Y_10880.
Step 3: D-Glucose 1-phosphate <=> UDP-glucose. UTP + D-Glucose 1-phosphate <=> Diphosphate + UDP-glucose (R00289, EC 2.7.7.9). Catalysed by UTP--glucose-1-phosphate uridylyltransferase: O5Y_06095, O5Y_20600.

[GDP-D-Rha4N biosynthesis, Fru-6P => GDP-D-Rha4N (module M01006, complete in this genome)]
Step 1: D-Fructose 6-phosphate <=> D-Mannose 6-phosphate. D-Mannose 6-phosphate <=> D-Fructose 6-phosphate (R00772, EC 5.3.1.8). Catalysed by mannose-6-phosphate isomerase: O5Y_10315.
Step 2: D-Mannose 6-phosphate <=> D-Mannose 1-phosphate (R01818, EC 5.4.2.8). Catalysed by phosphomannomutase: O5Y_09880, manB (O5Y_10305).
Step 3: D-Mannose 1-phosphate <=> GDP-mannose. GTP + D-Mannose 1-phosphate <=> Diphosphate + GDP-mannose (R00885, EC 2.7.7.13). Catalysed by mannose-1-phosphate guanylyltransferase: O5Y_10265.
Step 4: GDP-mannose => GDP-4-dehydro-6-deoxy-D-mannose. GDP-mannose <=> GDP-4-dehydro-6-deoxy-D-mannose + H2O (R00888, EC 4.2.1.47). Catalysed by GDPmannose 4,6-dehydratase: O5Y_06155, O5Y_06215.
Step 5: GDP-4-dehydro-6-deoxy-D-mannose => GDP-4-amino-4,6-dideoxy-alpha-D-mannose. GDP-4-amino-4,6-dideoxy-alpha-D-mannose + 2-Oxoglutarate <=> GDP-4-dehydro-6-deoxy-D-mannose + L-Glutamate (R10460, EC 2.6.1.102). Catalysed by perosamine synthetase: O5Y_01240.

[UDP-Gal biosynthesis, Gal => UDP-Gal (module M00554, complete in this genome)]
Step 1: alpha-D-Galactose => alpha-D-Galactose 1-phosphate. ATP + alpha-D-Galactose <=> ADP + alpha-D-Galactose 1-phosphate (R01092, EC 2.7.1.6). Catalysed by galactokinase: O5Y_26415.
Step 2: alpha-D-Galactose 1-phosphate <=> UDP-alpha-D-galactose. UDP-glucose + alpha-D-Galactose 1-phosphate <=> D-Glucose 1-phosphate + UDP-alpha-D-galactose (R00955, EC 2.7.7.12). Catalysed by UDPglucose--hexose-1-phosphate uridylyltransferase: O5Y_26410.

[UDP-Galf biosynthesis, UDP-Glc => UDP-Galf (module M01004, complete in this genome)]
Step 1: UDP-glucose <=> UDP-alpha-D-galactose (R00291, EC 5.1.3.2). Catalysed by UDP-glucose 4-epimerase: O5Y_07810, O5Y_12885, O5Y_14305, O5Y_15165.
Step 2: UDP-alpha-D-galactose <=> UDP-alpha-D-galactofuranose (R00505, EC 5.4.99.9). Catalysed by UDP-galactopyranose mutase: O5Y_01060.

[Further reactions]
- 1,6-Anhydro-N-acetyl-beta-muramate => N-Acetylmuramic acid 6-phosphate. ATP + 1,6-Anhydro-N-acetyl-beta-muramate + H2O <=> ADP + N-Acetylmuramic acid 6-phosphate (R12755, EC 2.7.1.170). Catalysed by anhydro-N-acetylmuramic acid kinase: anmK (O5Y_05575).
- UDP-glucose => UDP-glucuronate. UDP-glucose + H2O + 2 NAD+ <=> UDP-glucuronate + 2 NADH + 2 H+ (R00286, EC 1.1.1.22). Catalysed by UDPglucose 6-dehydrogenase: O5Y_06165, O5Y_06225, O5Y_06240.
- D-Glucosamine 6-phosphate => D-Fructose 6-phosphate. D-Glucosamine 6-phosphate + H2O <=> D-Fructose 6-phosphate + Ammonia (R00765, EC 3.5.99.6). Catalysed by glucosamine-6-phosphate deaminase: O5Y_04255, O5Y_05590, O5Y_18380.
- N-Acetyl-D-mannosamine 6-phosphate <=> N-Acetyl-D-glucosamine 6-phosphate. N-Acetyl-D-glucosamine 6-phosphate <=> N-Acetyl-D-mannosamine 6-phosphate (R02087, EC 5.1.3.9). Catalysed by N-acylglucosamine-6-phosphate 2-epimerase: O5Y_04240.
- N-Acetyl-D-glucosamine 6-phosphate => D-Glucosamine 6-phosphate. N-Acetyl-D-glucosamine 6-phosphate + H2O <=> D-Glucosamine 6-phosphate + Acetate (R02059, EC 3.5.1.25). Catalysed by N-acetylglucosamine-6-phosphate deacetylase: O5Y_04250, O5Y_18385.
- N-Acetyl-D-glucosamine => N-Acetyl-D-glucosamine 6-phosphate. Protein N(pi)-phospho-L-histidine + N-Acetyl-D-glucosamine <=> Protein histidine + N-Acetyl-D-glucosamine 6-phosphate (R05199, EC 2.7.1.193). Catalysed by sugar PTS system EIIA component: O5Y_18410; N-acetylglucosamine PTS system EIICBA or EIICB component: O5Y_18400.
- Chitobiose => N-Acetyl-D-glucosamine. Chitobiose + H2O <=> 2 N-Acetyl-D-glucosamine (R00022, EC 3.2.1.52). Catalysed by beta-N-acetylhexosaminidase: O5Y_05060.
- N-Acetylmuramic acid 6-phosphate <=> N-Acetyl-D-glucosamine 6-phosphate. (R)-Lactate + N-Acetyl-D-glucosamine 6-phosphate <=> N-Acetylmuramic acid 6-phosphate + H2O (R08555, EC 4.2.1.126). Catalysed by N-acetylmuramic acid 6-phosphate etherase: O5Y_05585.
- N-Acetylmuramate => N-Acetylmuramic acid 6-phosphate. N-Acetylmuramate + Protein N(pi)-phospho-L-histidine <=> N-Acetylmuramic acid 6-phosphate + Protein histidine (R08559, EC 2.7.1.192). Catalysed by sugar PTS system EIIA component: O5Y_18410.
- alpha-D-Glucose 6-phosphate <=> beta-D-Fructose 6-phosphate (R02740, EC 5.3.1.9). Catalysed by glucose-6-phosphate isomerase: pgi (O5Y_20830).
- alpha-D-Glucose 6-phosphate <=> D-Fructose 6-phosphate (R13199, EC 5.3.1.9). Catalysed by glucose-6-phosphate isomerase: pgi.
- D-Glucose 1-phosphate <=> ADP-glucose. ATP + D-Glucose 1-phosphate <=> Diphosphate + ADP-glucose (R00948, EC 2.7.7.27). Catalysed by glucose-1-phosphate adenylyltransferase: glgC (O5Y_19440).
- D-Glucose 1-phosphate => dTDP-glucose. dTTP + D-Glucose 1-phosphate <=> Diphosphate + dTDP-glucose (R02328, EC 2.7.7.24). Catalysed by glucose-1-phosphate thymidylyltransferase: O5Y_01220.
- UDP-L-arabinose <=> UDP-L-arabinofuranose (R09009, EC 5.4.99.9). Catalysed by UDP-galactopyranose mutase: O5Y_01060.
- D-Fructose => D-Fructose 6-phosphate. ATP + D-Fructose <=> ADP + D-Fructose 6-phosphate (R00760, EC 2.7.1.4). Catalysed by fructokinase: O5Y_16940.
- D-Glucose => alpha-D-Glucose 6-phosphate. Protein N(pi)-phospho-L-histidine + D-Glucose <=> Protein histidine + alpha-D-Glucose 6-phosphate (R02738, EC 2.7.1.199). Catalysed by sugar PTS system EIIA component: O5Y_18410.

[Compounds on the reference map, across all species]
UDP-glucose; D-Glucose; UDP-N-acetyl-alpha-D-glucosamine; UDP-alpha-D-galactose; D-Fructose 6-phosphate; D-Fructose; GDP-mannose; D-Glucose 1-phosphate; N-Acetyl-D-glucosamine; D-Mannose; UDP-glucuronate; D-Xylose; UDP-D-xylose; D-Glucuronate; UDP-N-acetyl-D-galactosamine; D-Arabinose; L-Arabinose; alpha-D-Glucose; D-Mannose 6-phosphate; GDP-L-fucose; D-Glucosamine; D-Galacturonate; D-Glucosamine 6-phosphate; N-Acetyl-D-glucosamine 6-phosphate; GDP-glucose; alpha-D-Galactose 1-phosphate; Chitin; ADP-glucose; CDP-glucose; UDP-D-galacturonate; D-Mannose 1-phosphate; N-Acetyl-D-mannosamine; alpha-D-Glucose 6-phosphate; Pectin; Chitosan; dTDP-glucose; UDP-L-arabinose; GDP-D-mannuronate; alpha-D-Galactose; L-Fucose; UDP-N-acetylmuramate; N-Acetyl-D-galactosamine; UDP-N-acetyl-D-mannosamine; UDP-apiose; Chitobiose; D-Galactosamine; GDP-L-galactose; 1,4-beta-D-Xylan; Arabinan; N-Acetylmuramate; L-Fucose 1-phosphate; UDP-alpha-D-galactofuranose; alpha-D-Xylose 1-phosphate; beta-L-Arabinose 1-phosphate; 1-Phospho-alpha-D-galacturonate; N-Acetyl-D-mannosamine 6-phosphate; N-Acetyl-alpha-D-glucosamine 1-phosphate; UDP-N-acetyl-3-(1-carboxyvinyl)-D-glucosamine; D-Glucuronate 1-phosphate; D-Glucosaminide; alpha-D-Glucosamine 1-phosphate; N-Acetyl-D-galactosamine 6-phosphate; D-Galactosamine 6-phosphate; UDP-6-sulfoquinovose; GDP-L-gulose; alpha-D-Arabinopyranose 1-phosphate; N-Acetylmuramic acid 6-phosphate; GDP-D-arabinopyranose; N-Acetyl-alpha-D-galactosamine 1-phosphate; UDP-L-arabinofuranose; 1,6-Anhydro-N-acetyl-beta-muramate; N-Acetylmuramic acid alpha-1-phosphate; alpha-D-Galactosamine 1-phosphate

[Modules complete in this genome]
- UDP-Glc biosynthesis, Glc => UDP-Glc (M00549)
- UDP-Gal biosynthesis, Gal => UDP-Gal (M00554)
- UDP-GlcNAc biosynthesis, prokaryotes, Fru-6P => UDP-GlcNAc (M00909)
- UDP-MurNAc biosynthesis, Fru-6P => UDP-MurNAc (M00995)
- GDP-D-Rha4N biosynthesis, Fru-6P => GDP-D-Rha4N (M01006)
- UDP-Galf biosynthesis, UDP-Glc => UDP-Galf (M01004)
- GDP-Man biosynthesis, Fru-6P => GDP-Man (M01000)

[Related pathways]
- Glycolysis / Gluconeogenesis; Pentose and glucuronate interconversions; Fructose and mannose metabolism; Galactose metabolism; Ascorbate and aldarate metabolism; Starch and sucrose metabolism; Streptomycin biosynthesis; Polyketide sugar unit biosynthesis; Acarbose and validamycin biosynthesis; Biosynthesis of various nucleotide sugars; Peptidoglycan biosynthesis
